A KEGG organism pathway
Organism: Actomonas aquatica (Prokaryotes > Bacteria > Verrucomicrobiota > Actomonas)
The steps and any description are KEGG's general ones. This genome's genes are matched to them by orthology.

## Reaction sequence 1
Step 1: D-Fructose 6-phosphate => D-Glucosamine 6-phosphate. L-Glutamine + D-Fructose 6-phosphate <=> L-Glutamate + D-Glucosamine 6-phosphate (R00768, EC 2.6.1.16). Catalysed by glutamine---fructose-6-phosphate transaminase (isomerizing): glmS (K1X11_023285).
Step 2: D-Glucosamine 6-phosphate <=> alpha-D-Glucosamine 1-phosphate. alpha-D-Glucosamine 1-phosphate <=> D-Glucosamine 6-phosphate (R02060, EC 5.4.2.10). Catalysed by phosphoglucosamine mutase: glmM (K1X11_000850).
Step 3: alpha-D-Glucosamine 1-phosphate => N-Acetyl-alpha-D-glucosamine 1-phosphate. Acetyl-CoA + alpha-D-Glucosamine 1-phosphate <=> CoA + N-Acetyl-alpha-D-glucosamine 1-phosphate (R05332, EC 2.3.1.157). Catalysed by glucosamine-1-phosphate N-acetyltransferase: K1X11_022495.
Step 4: N-Acetyl-alpha-D-glucosamine 1-phosphate => UDP-N-acetyl-alpha-D-glucosamine. UTP + N-Acetyl-alpha-D-glucosamine 1-phosphate <=> Diphosphate + UDP-N-acetyl-alpha-D-glucosamine (R00416, EC 2.7.7.23). Catalysed by UDP-N-acetylglucosamine/UDP-N-acetylgalactosamine diphosphorylase: K1X11_004050.

## Reaction sequence 2
Step 1: alpha-D-Glucose => alpha-D-Glucose 6-phosphate. ATP + alpha-D-Glucose <=> ADP + alpha-D-Glucose 6-phosphate (R01786, EC 2.7.1.2). Catalysed by glucokinase: K1X11_000640, K1X11_004615, K1X11_015925.
Step 2: alpha-D-Glucose 6-phosphate <=> D-Glucose 1-phosphate. D-Glucose 1-phosphate <=> alpha-D-Glucose 6-phosphate (R00959, EC 5.4.2.2). Catalysed by phosphoglucomutase: K1X11_004045.
Step 3: D-Glucose 1-phosphate <=> UDP-glucose. UTP + D-Glucose 1-phosphate <=> Diphosphate + UDP-glucose (R00289, EC 2.7.7.9). Catalysed by UTP--glucose-1-phosphate uridylyltransferase: K1X11_019195.

## Reaction sequence 3
Step 1: UDP-glucose => UDP-glucuronate. UDP-glucose + H2O + 2 NAD+ <=> UDP-glucuronate + 2 NADH + 2 H+ (R00286, EC 1.1.1.22). Catalysed by UDPglucose 6-dehydrogenase: K1X11_003670, K1X11_004370.
Step 2: UDP-glucuronate <=> UDP-D-galacturonate (R01385, EC 5.1.3.6). Catalysed by UDP-glucuronate 4-epimerase: K1X11_004240.

## Reaction sequence 4
Step 1: UDP-glucose <=> UDP-alpha-D-galactose (R00291, EC 5.1.3.2). Catalysed by UDP-glucose 4-epimerase: galE (K1X11_002755), K1X11_007805.
Step 2: UDP-alpha-D-galactose <=> UDP-alpha-D-galactofuranose (R00505, EC 5.4.99.9). Catalysed by UDP-galactopyranose mutase: K1X11_003710.

## Reaction sequence 5
Step 1: D-Fructose 6-phosphate => D-Glucosamine 6-phosphate. Reaction R00768 (glmS), as in step 1 of reaction sequence 1.
Step 2: D-Glucosamine 6-phosphate <=> alpha-D-Glucosamine 1-phosphate. Reaction R02060 (glmM), as in step 2 of reaction sequence 1.
Step 3: alpha-D-Glucosamine 1-phosphate => N-Acetyl-alpha-D-glucosamine 1-phosphate. Reaction R05332 (K1X11_022495), as in step 3 of reaction sequence 1.
Step 4: N-Acetyl-alpha-D-glucosamine 1-phosphate => UDP-N-acetyl-alpha-D-glucosamine. Reaction R00416 (K1X11_004050), as in step 4 of reaction sequence 1.
Step 5: UDP-N-acetyl-alpha-D-glucosamine => UDP-N-acetyl-3-(1-carboxyvinyl)-D-glucosamine. Phosphoenolpyruvate + UDP-N-acetyl-alpha-D-glucosamine <=> UDP-N-acetyl-3-(1-carboxyvinyl)-D-glucosamine + Orthophosphate (R00660, EC 2.5.1.7). Catalysed by UDP-N-acetylglucosamine 1-carboxyvinyltransferase: K1X11_019250.
Step 6: UDP-N-acetyl-3-(1-carboxyvinyl)-D-glucosamine => UDP-N-acetylmuramate. UDP-N-acetylmuramate + NAD+ <=> UDP-N-acetyl-3-(1-carboxyvinyl)-D-glucosamine + NADH + H+ (R03191, EC 1.3.1.98). Catalysed by UDP-N-acetylmuramate dehydrogenase: K1X11_004175. Alternatively: UDP-N-acetylmuramate + NADP+ <=> UDP-N-acetyl-3-(1-carboxyvinyl)-D-glucosamine + NADPH + H+ (R03192, EC 1.3.1.98). Catalysed by UDP-N-acetylmuramate dehydrogenase: K1X11_004175.

## Reaction sequence 6 (genes listed for only part of it)
Step 1: D-Fructose 6-phosphate <=> D-Mannose 6-phosphate. D-Mannose 6-phosphate <=> D-Fructose 6-phosphate (R00772, EC 5.3.1.8). Catalysed by mannose-6-phosphate isomerase: K1X11_000530, K1X11_010550.
Step 2: D-Mannose 6-phosphate <=> D-Mannose 1-phosphate. Reaction R01818. No gene is listed for this step.
Step 3: D-Mannose 1-phosphate <=> GDP-mannose. GTP + D-Mannose 1-phosphate <=> Diphosphate + GDP-mannose (R00885, EC 2.7.7.13). Catalysed by mannose-1-phosphate guanylyltransferase: K1X11_004340.

## Further reactions
  N-Acetyl-alpha-D-galactosamine 1-phosphate <=> UDP-N-acetyl-D-galactosamine. UTP + N-Acetyl-alpha-D-galactosamine 1-phosphate <=> Diphosphate + UDP-N-acetyl-D-galactosamine (R10183, EC 2.7.7.83). Catalysed by UDP-N-acetylglucosamine/UDP-N-acetylgalactosamine diphosphorylase: K1X11_004050.
  UDP-glucuronate => UDP-D-xylose. UDP-glucuronate <=> UDP-D-xylose + CO2 (R01384, EC 4.1.1.35). Catalysed by UDP-glucuronate decarboxylase: K1X11_009410.
  alpha-D-Galactose => alpha-D-Galactose 1-phosphate. ATP + alpha-D-Galactose <=> ADP + alpha-D-Galactose 1-phosphate (R01092, EC 2.7.1.6). Catalysed by galactokinase: galK (K1X11_016925).
  D-Glucosamine 6-phosphate => D-Fructose 6-phosphate. D-Glucosamine 6-phosphate + H2O <=> D-Fructose 6-phosphate + Ammonia (R00765, EC 3.5.99.6). Catalysed by glucosamine-6-phosphate deaminase: nagB (K1X11_022965), K1X11_023305.
  N-Acetyl-D-glucosamine <=> N-Acetyl-D-mannosamine (R01207, EC 5.1.3.8). Catalysed by N-acylglucosamine 2-epimerase: K1X11_014695, K1X11_023310.
  N-Acetyl-D-glucosamine 6-phosphate => D-Glucosamine 6-phosphate. N-Acetyl-D-glucosamine 6-phosphate + H2O <=> D-Glucosamine 6-phosphate + Acetate (R02059, EC 3.5.1.25). Catalysed by N-acetylglucosamine-6-phosphate deacetylase: K1X11_023300.
  Chitobiose => N-Acetyl-D-glucosamine. Chitobiose + H2O <=> 2 N-Acetyl-D-glucosamine (R00022, EC 3.2.1.52). Catalysed by hexosaminidase: K1X11_022955.
  alpha-D-Glucose 6-phosphate <=> beta-D-Fructose 6-phosphate (R02740, EC 5.3.1.9). Catalysed by glucose-6-phosphate isomerase: K1X11_001250.
  alpha-D-Glucose 6-phosphate <=> D-Fructose 6-phosphate (R13199, EC 5.3.1.9). Catalysed by glucose-6-phosphate isomerase: K1X11_001250.
  D-Glucose 1-phosphate <=> ADP-glucose. ATP + D-Glucose 1-phosphate <=> Diphosphate + ADP-glucose (R00948, EC 2.7.7.27). Catalysed by glucose-1-phosphate adenylyltransferase: K1X11_023290.
  D-Glucose 1-phosphate => dTDP-glucose. dTTP + D-Glucose 1-phosphate <=> Diphosphate + dTDP-glucose (R02328, EC 2.7.7.24). Catalysed by glucose-1-phosphate thymidylyltransferase: rfbA (K1X11_003870).
  1,4-beta-D-Xylan => D-Xylose. D-Xylose + 1,4-beta-D-Xylan <=> 1,4-beta-D-Xylan + H2O (R01433, EC 3.2.1.37). Catalysed by xylan 1,4-beta-xylosidase: K1X11_000070, K1X11_005845, K1X11_008940, K1X11_013510, K1X11_015625, K1X11_015650.
  UDP-L-arabinose <=> UDP-L-arabinofuranose (R09009, EC 5.4.99.9). Catalysed by UDP-galactopyranose mutase: K1X11_003710.
  Arabinan => L-Arabinose. Arabinan + H2O <=> Arabinan + L-Arabinose (R01762, EC 3.2.1.55). Catalysed by alpha-L-arabinofuranosidase: K1X11_009100, K1X11_010945, K1X11_011380, K1X11_022290.
  D-Fructose => D-Fructose 6-phosphate. ATP + D-Fructose <=> ADP + D-Fructose 6-phosphate (R00760, EC 2.7.1.4). Catalysed by fructokinase: K1X11_019210.

## Compounds on the reference map, across all species
UDP-glucose; D-Glucose; UDP-N-acetyl-alpha-D-glucosamine; UDP-alpha-D-galactose; D-Fructose 6-phosphate; D-Fructose; GDP-mannose; D-Glucose 1-phosphate; N-Acetyl-D-glucosamine; D-Mannose; UDP-glucuronate; D-Xylose; UDP-D-xylose; D-Glucuronate; UDP-N-acetyl-D-galactosamine; D-Arabinose; L-Arabinose; alpha-D-Glucose; D-Mannose 6-phosphate; GDP-L-fucose; D-Glucosamine; D-Galacturonate; D-Glucosamine 6-phosphate; N-Acetyl-D-glucosamine 6-phosphate; GDP-glucose; alpha-D-Galactose 1-phosphate; Chitin; ADP-glucose; CDP-glucose; UDP-D-galacturonate; D-Mannose 1-phosphate; N-Acetyl-D-mannosamine; alpha-D-Glucose 6-phosphate; Pectin; Chitosan; dTDP-glucose; UDP-L-arabinose; GDP-D-mannuronate; alpha-D-Galactose; L-Fucose; UDP-N-acetylmuramate; N-Acetyl-D-galactosamine; UDP-N-acetyl-D-mannosamine; UDP-apiose; Chitobiose; D-Galactosamine; GDP-L-galactose; 1,4-beta-D-Xylan; Arabinan; N-Acetylmuramate; L-Fucose 1-phosphate; UDP-alpha-D-galactofuranose; alpha-D-Xylose 1-phosphate; beta-L-Arabinose 1-phosphate; 1-Phospho-alpha-D-galacturonate; N-Acetyl-D-mannosamine 6-phosphate; N-Acetyl-alpha-D-glucosamine 1-phosphate; UDP-N-acetyl-3-(1-carboxyvinyl)-D-glucosamine; D-Glucuronate 1-phosphate; D-Glucosaminide; alpha-D-Glucosamine 1-phosphate; N-Acetyl-D-galactosamine 6-phosphate; D-Galactosamine 6-phosphate; UDP-6-sulfoquinovose; GDP-L-gulose; alpha-D-Arabinopyranose 1-phosphate; N-Acetylmuramic acid 6-phosphate; GDP-D-arabinopyranose; N-Acetyl-alpha-D-galactosamine 1-phosphate; UDP-L-arabinofuranose; 1,6-Anhydro-N-acetyl-beta-muramate; N-Acetylmuramic acid alpha-1-phosphate; alpha-D-Galactosamine 1-phosphate

This pathway is Amino sugar and nucleotide sugar metabolism - Actomonas aquatica.
KEGG pathway aaqw00520
Class: Metabolism > Glycan biosynthesis and metabolism

## Modules complete in this genome
  UDP-Glc biosynthesis, Glc => UDP-Glc (M00549)
  UDP-GlcNAc biosynthesis, prokaryotes, Fru-6P => UDP-GlcNAc (M00909)
  UDP-GlcA/GalA biosynthesis, UDP-Glc => UDP-GlcA => UDP-GalA (M00999)
  UDP-Galf biosynthesis, UDP-Glc => UDP-Galf (M01004)

## Related pathways
  Glycolysis / Gluconeogenesis; Pentose and glucuronate interconversions; Fructose and mannose metabolism; Galactose metabolism; Ascorbate and aldarate metabolism; Starch and sucrose metabolism; Streptomycin biosynthesis; Polyketide sugar unit biosynthesis; Acarbose and validamycin biosynthesis; Lipopolysaccharide biosynthesis; Biosynthesis of various nucleotide sugars; Peptidoglycan biosynthesis
